Regulon: LOC106300300 targets
Species: Brassica oleracea
Database: PlantRegMap

Genes with the motif in their promoter (283):
LOC106292366, LOC106292404, LOC106292545, LOC106292966, LOC106293076, LOC106293475, LOC106293527, LOC106293534, LOC106293778, LOC106294410, LOC106294779, LOC106294936, LOC106294939, LOC106294951, LOC106295478, LOC106295575, LOC106296039, LOC106296271, LOC106296364, LOC106296725, LOC106296882, LOC106297405, LOC106297432, LOC106297702, LOC106298099,
LOC106298133, LOC106298467, LOC106298493, LOC106298530, LOC106298540, LOC106298717, LOC106299031, LOC106299160, LOC106299287, LOC106299603, LOC106299699, LOC106299875, LOC106300087, LOC106300257, LOC106300450, LOC106300499, LOC106300674, LOC106301272, LOC106301318, LOC106301390, LOC106301518, LOC106301568, LOC106301852, LOC106301973, LOC106302142,
LOC106302662, LOC106303225, LOC106303823, LOC106304000, LOC106304174, LOC106304177, LOC106304273, LOC106304481, LOC106304549, LOC106304865, LOC106304868, LOC106304882, LOC106305296, LOC106305589, LOC106305612, LOC106305766, LOC106305934, LOC106306620, LOC106307197, LOC106307462, LOC106307505, LOC106307540, LOC106307559, LOC106307641, LOC106308006,
LOC106308795, LOC106308847, LOC106309009, LOC106309012, LOC106309073, LOC106309166, LOC106309192, LOC106309317, LOC106309500, LOC106309676, LOC106309740, LOC106309978, LOC106309985, LOC106310437, LOC106310471, LOC106310849, LOC106310851, LOC106311093, LOC106311174, LOC106311194, LOC106311632, LOC106311655, LOC106311810, LOC106312523, LOC106312710,
LOC106312894, LOC106312914, LOC106312950, LOC106312969, LOC106313102, LOC106313240, LOC106313560, LOC106313885, LOC106314534, LOC106314549, LOC106314698, LOC106315103, LOC106315115, LOC106315218, LOC106315362, LOC106315393, LOC106315671, LOC106315675, LOC106315820, LOC106315878, LOC106316124, LOC106316128, LOC106316132, LOC106316755, LOC106316936,
LOC106316944, LOC106316963, LOC106317163, LOC106317286, LOC106317386, LOC106317768, LOC106317832, LOC106317857, LOC106318090, LOC106318104, LOC106318714, LOC106318723, LOC106318979, LOC106319006, LOC106319353, LOC106319578, LOC106319602, LOC106319760, LOC106319787, LOC106319790, LOC106319819, LOC106319874, LOC106319953, LOC106319973, LOC106320206,
LOC106320258, LOC106320617, LOC106320687, LOC106320706, LOC106320812, LOC106321743, LOC106322241, LOC106322450, LOC106322654, LOC106322673, LOC106323581, LOC106323664, LOC106323857, LOC106323950, LOC106323988, LOC106324085, LOC106324091, LOC106324640, LOC106324905, LOC106324944, LOC106325562, LOC106325585, LOC106325933, LOC106325940, LOC106326623,
LOC106326840, LOC106327052, LOC106327184, LOC106327335, LOC106327367, LOC106327479, LOC106327585, LOC106327686, LOC106327784, LOC106327827, LOC106327877, LOC106328050, LOC106328443, LOC106328719, LOC106328773, LOC106328983, LOC106329153, LOC106329326, LOC106329372, LOC106329516, LOC106330188, LOC106330437, LOC106330579, LOC106331223, LOC106331430,
LOC106331506, LOC106331603, LOC106331829, LOC106331989, LOC106332106, LOC106332135, LOC106332334, LOC106332403, LOC106332442, LOC106332521, LOC106332780, LOC106333733, LOC106334105, LOC106334357, LOC106334379, LOC106334398, LOC106334606, LOC106334830, LOC106334952, LOC106335065, LOC106335198, LOC106335391, LOC106335514, LOC106335577, LOC106335622,
LOC106335755, LOC106335770, LOC106335897, LOC106335963, LOC106336035, LOC106336079, LOC106336270, LOC106336533, LOC106336589, LOC106336957, LOC106337002, LOC106337053, LOC106337093, LOC106337102, LOC106337285, LOC106337384, LOC106337436, LOC106337618, LOC106337702, LOC106337973, LOC106338357, LOC106338706, LOC106339098, LOC106339282, LOC106339335,
LOC106339546, LOC106339988, LOC106340107, LOC106340143, LOC106340299, LOC106340340, LOC106340709, LOC106340719, LOC106341288, LOC106341676, LOC106342220, LOC106342477, LOC106342482, LOC106342483, LOC106343147, LOC106343207, LOC106343310, LOC106343315, LOC106343726, LOC106343857, LOC106344421, LOC106344427, LOC106344488, LOC106344654, LOC106344813,
LOC106344903, LOC106345063, TRNAA-AGC, TRNAM-CAU, TRNAP-UGG, TRNAR-ACG, TRNAR-CCG, TRNAW-CCA
